MapMan bin: RNA processing > pre-mRNA splicing > U2-type-intron-specific major spliceosome > U2 small nuclear ribonucleoprotein particle (snRNP)
Species: Brassica rapa
Database: MapMan bin assignment (PLAZA 5.0)
Identifier: 16.2.1.2
Parent bin: RNA processing > pre-mRNA splicing > U2-type-intron-specific major spliceosome
Child terms with annotated genes: RNA processing > pre-mRNA splicing > U2-type-intron-specific major spliceosome > U2 small nuclear ribonucleoprotein particle (snRNP) > protein factor (U2A) (3); RNA processing > pre-mRNA splicing > U2-type-intron-specific major spliceosome > U2 small nuclear ribonucleoprotein particle (snRNP) > snRNP-associated protein (SR140) (2); RNA processing > pre-mRNA splicing > U2-type-intron-specific major spliceosome > U2 small nuclear ribonucleoprotein particle (snRNP) > U2AF pre-RNA splicing auxiliary factor heterodimer (11); RNA processing > pre-mRNA splicing > U2-type-intron-specific major spliceosome > U2 small nuclear ribonucleoprotein particle (snRNP) > protein factor (U2B) (1); RNA processing > pre-mRNA splicing > U2-type-intron-specific major spliceosome > U2 small nuclear ribonucleoprotein particle (snRNP) > splicing factor 3A complex (5); RNA processing > pre-mRNA splicing > U2-type-intron-specific major spliceosome > U2 small nuclear ribonucleoprotein particle (snRNP) > splicing factor 3B complex (11); RNA processing > pre-mRNA splicing > U2-type-intron-specific major spliceosome > U2 small nuclear ribonucleoprotein particle (snRNP) > pre-mRNA splicing factor (PHF5) (3); RNA processing > pre-mRNA splicing > U2-type-intron-specific major spliceosome > U2 small nuclear ribonucleoprotein particle (snRNP) > pre-mRNA splicing factor (SPF30) (2); RNA processing > pre-mRNA splicing > U2-type-intron-specific major spliceosome > U2 small nuclear ribonucleoprotein particle (snRNP) > pre-mRNA splicing factor (SPF31) (3); RNA processing > pre-mRNA splicing > U2-type-intron-specific major spliceosome > U2 small nuclear ribonucleoprotein particle (snRNP) > pre-mRNA splicing factor (SFPS/DRT111) (2); RNA processing > pre-mRNA splicing > U2-type-intron-specific major spliceosome > U2 small nuclear ribonucleoprotein particle (snRNP) > pre-mRNA splicing factor (SF1) (1)

RNA processing > pre-mRNA splicing > U2-type-intron-specific major spliceosome > U2 small nuclear ribonucleoprotein particle (snRNP) > protein factor (U2A) (3):
- BraA06t23854Z
- BraA08t35348Z
- BraA09t41876Z

RNA processing > pre-mRNA splicing > U2-type-intron-specific major spliceosome > U2 small nuclear ribonucleoprotein particle (snRNP) > snRNP-associated protein (SR140) (2):
BraA06t26506Z, BraA09t36277Z

RNA processing > pre-mRNA splicing > U2-type-intron-specific major spliceosome > U2 small nuclear ribonucleoprotein particle (snRNP) > U2AF pre-RNA splicing auxiliary factor heterodimer (11):
- BraA01t00209Z
- BraA01t03094Z
- BraA01t03520Z
- BraA07t28953Z
- BraA08t34191Z
- BraA08t34564Z
- BraA09t36841Z
- BraA09t37342Z
- BraA09t37610Z
- BraA09t38687Z
- BraA09t38699Z

RNA processing > pre-mRNA splicing > U2-type-intron-specific major spliceosome > U2 small nuclear ribonucleoprotein particle (snRNP) > protein factor (U2B) (1):
- BraA05t20438Z

RNA processing > pre-mRNA splicing > U2-type-intron-specific major spliceosome > U2 small nuclear ribonucleoprotein particle (snRNP) > splicing factor 3A complex (5):
- BraA05t20271Z
- BraA03t09621Z
- BraA02t04872Z
- BraA06t24251Z
- BraA08t35110Z

RNA processing > pre-mRNA splicing > U2-type-intron-specific major spliceosome > U2 small nuclear ribonucleoprotein particle (snRNP) > splicing factor 3B complex (11):
- BraA01t01239Z
- BraA01t04192Z
- BraA03t09881Z
- BraA04t16461Z
- BraA06t26038Z
- BraA07t28012Z
- BraA07t28708Z
- BraA08t33486Z
- BraA09t36508Z
- BraA09t36839Z
- BraA10t44628Z

RNA processing > pre-mRNA splicing > U2-type-intron-specific major spliceosome > U2 small nuclear ribonucleoprotein particle (snRNP) > pre-mRNA splicing factor (PHF5) (3):
- BraA04t17812Z
- BraA03t10956Z
- BraA10t42834Z

RNA processing > pre-mRNA splicing > U2-type-intron-specific major spliceosome > U2 small nuclear ribonucleoprotein particle (snRNP) > pre-mRNA splicing factor (SPF30) (2):
- BraA02t08326Z
- BraA06t27241Z

RNA processing > pre-mRNA splicing > U2-type-intron-specific major spliceosome > U2 small nuclear ribonucleoprotein particle (snRNP) > pre-mRNA splicing factor (SPF31) (3):
- BraA10t43948Z
- BraA02t05635Z
- BraA03t10371Z

RNA processing > pre-mRNA splicing > U2-type-intron-specific major spliceosome > U2 small nuclear ribonucleoprotein particle (snRNP) > pre-mRNA splicing factor (SFPS/DRT111) (2):
BraA08t34396Z, BraA09t39122Z

RNA processing > pre-mRNA splicing > U2-type-intron-specific major spliceosome > U2 small nuclear ribonucleoprotein particle (snRNP) > pre-mRNA splicing factor (SF1) (1):
BraA03t10913Z
